One subsystem of Gut microbiome atlas model msp_0682, a genome-scale metabolic model of uncultured Clostridiales bacterium RUG798 (metagenomic species pangenome msp_0682): 3 reactions.
The model file names no subsystems; reactions are grouped by the subsystem or pathway that their identifiers have in BiGG, VMH, KEGG or MetaCyc, so a group may be only a fragment of its pathway.

reaction | equation | compartment | EC | gene rule | PMID
Biotin:CoA ligase (AMP-forming) | PPi + Biotinyl-5-AMP → ATP + H+ + BIOT | cytosol | 6.2.1.11, 6.3.4.9, 6.3.4.10, 6.3.4.11, 6.3.4.15 | - | -
6-Carboxyhexanoyl-CoA:L-alanine C-carboxyhexanoyltransferase | L-Alanine + H+ + Pimeloyl-CoA → CoA + CO2 + 8-Amino-7-oxononanoate | cytosol | 2.3.1.47 | - | -
Biotinyl-5'-AMP:apo-[carboxylase] ligase (AMP-forming) | Biotinyl-5-AMP + Apo-[carboxylase] → AMP + Holo-[carboxylase] | cytosol | 6.3.4.9, 6.3.4.10, 6.3.4.11, 6.3.4.15 | - | -

Subsystem: Biotin metabolism